# Flagellar assembly - Pontimicrobium sp. SW4
KEGG pathway pons02040
Organism: Pontimicrobium sp. SW4 (Prokaryotes > Bacteria > Bacteroidota > Pontimicrobium)
Projected from a reference pathway through KEGG orthologs, so not all of it need apply to this organism.
Only part of this genome's gene assignments is listed here.
Class: Cellular Processes > Cell motility

## Genes
rpoN (ABGB03_13210): RNA polymerase sigma-54 factor [K03092]
